Clusters of the STRING functional association network
Organism: Strongylocentrotus purpuratus

Mixed, incl. Major intrinsic protein, and Glycerol catabolic process: W4XA57_STRPU, W4XDQ3_STRPU, W4XJY2_STRPU, W4XM79_STRPU, W4XP96_STRPU, W4XR22_STRPU, W4XVQ3_STRPU, W4XX15_STRPU, W4XXY7_STRPU, W4Y101_STRPU, W4Y8N5_STRPU, W4Y910_STRPU, W4YCI7_STRPU, W4YD56_STRPU, W4YF36_STRPU, W4YFH7_STRPU, W4YGI6_STRPU, W4YJ45_STRPU, W4YK64_STRPU, W4YK78_STRPU, W4YKV6_STRPU, W4YL54_STRPU, W4YNJ0_STRPU, W4YW00_STRPU, W4YXL0_STRPU, W4YYT0_STRPU, W4YZV4_STRPU, W4YZV5_STRPU, W4Z0A6_STRPU, W4Z2V7_STRPU, W4Z759_STRPU, W4Z8B2_STRPU, W4ZEL4_STRPU, W4ZGE5_STRPU, W4ZL44_STRPU
Mixed, incl. Major intrinsic protein, and Alditol phosphate metabolic process: W4XDQ3_STRPU, W4XJY2_STRPU, W4XM79_STRPU, W4XR22_STRPU, W4XX15_STRPU, W4XXY7_STRPU, W4Y8N5_STRPU, W4Y910_STRPU, W4YCI7_STRPU, W4YD56_STRPU, W4YF36_STRPU, W4YFH7_STRPU, W4YGI6_STRPU, W4YJ45_STRPU, W4YK64_STRPU, W4YK78_STRPU, W4YKV6_STRPU, W4YNJ0_STRPU, W4YW00_STRPU, W4YXL0_STRPU, W4YYT0_STRPU, W4YZV4_STRPU, W4YZV5_STRPU, W4Z0A6_STRPU, W4Z2V7_STRPU, W4Z759_STRPU, W4Z8B2_STRPU, W4ZEL4_STRPU, W4ZGE5_STRPU, W4ZL44_STRPU
Major intrinsic protein, and Alditol phosphate metabolic process: W4XDQ3_STRPU, W4XJY2_STRPU, W4XR22_STRPU, W4XXY7_STRPU, W4Y8N5_STRPU, W4Y910_STRPU, W4YD56_STRPU, W4YFH7_STRPU, W4YJ45_STRPU, W4YK64_STRPU, W4YKV6_STRPU, W4YNJ0_STRPU, W4YW00_STRPU, W4YXL0_STRPU, W4YZV4_STRPU, W4YZV5_STRPU, W4Z0A6_STRPU, W4Z2V7_STRPU, W4Z8B2_STRPU, W4ZEL4_STRPU, W4ZGE5_STRPU, W4ZL44_STRPU
Major intrinsic protein, and FGGY family of carbohydrate kinases, C-terminal domain: W4XJY2_STRPU, W4XR22_STRPU, W4XXY7_STRPU, W4Y910_STRPU, W4YD56_STRPU, W4YFH7_STRPU, W4YJ45_STRPU, W4YNJ0_STRPU, W4YW00_STRPU, W4YXL0_STRPU, W4YZV5_STRPU, W4Z0A6_STRPU, W4Z8B2_STRPU, W4ZEL4_STRPU, W4ZGE5_STRPU
Mixed, incl. glycerol-3-phosphate dehydrogenase (quinone) activity, and Glycerophosphodiester phosphodiesterase activity: W4XJY2_STRPU, W4XR22_STRPU, W4Y910_STRPU, W4YD56_STRPU, W4YJ45_STRPU, W4YW00_STRPU, W4YXL0_STRPU, W4Z0A6_STRPU
Predicted coiled-coil domain-containing protein, and EF hand: W4XM79_STRPU, W4YCI7_STRPU, W4YF36_STRPU, W4YGI6_STRPU, W4YK78_STRPU, W4Z759_STRPU
Fructose catabolic process, and This domain is the predicted phosphatase domain of the dihydroxyacetone kinase family.: W4XAU1_STRPU, W4XJJ9_STRPU, W4XQB0_STRPU, W4Y5X0_STRPU, W4YEX9_STRPU, W4ZGC6_STRPU
Mixed, incl. Protein neddylation, and A Receptor for Ubiquitination Targets: W4X9Z6_STRPU, W4XCF7_STRPU, W4XCG3_STRPU, W4XE14_STRPU, W4XFF9_STRPU, W4XFR1_STRPU, W4XHJ4_STRPU, W4XHR1_STRPU, W4XJA4_STRPU, W4XM55_STRPU, W4XM84_STRPU, W4XTK4_STRPU, W4XVV5_STRPU, W4XWR6_STRPU, W4XYZ3_STRPU, W4XZ02_STRPU, W4Y0P5_STRPU, W4Y0P6_STRPU, W4Y3F9_STRPU, W4Y480_STRPU, W4Y6E8_STRPU, W4Y707_STRPU, W4Y7J7_STRPU, W4Y7P6_STRPU, W4Y7W4_STRPU, W4Y861_STRPU, W4Y9P3_STRPU, W4YBE5_STRPU, W4YEY9_STRPU, W4YIV3_STRPU, W4YIV4_STRPU, W4YJL2_STRPU, W4YML6_STRPU, W4YNR7_STRPU, W4YQP5_STRPU, W4YSL8_STRPU, W4YTN0_STRPU, W4YU96_STRPU, W4YUC9_STRPU, W4YYK8_STRPU, W4YZ44_STRPU, W4Z1L4_STRPU, W4Z318_STRPU, W4Z407_STRPU, W4Z5R1_STRPU, W4Z7N1_STRPU, W4Z8N3_STRPU, W4Z8W2_STRPU, W4Z8Y4_STRPU, W4ZAH6_STRPU, W4ZAP4_STRPU, W4ZBQ3_STRPU, W4ZEK0_STRPU, W4ZFM3_STRPU, W4ZIW7_STRPU, W4ZJH9_STRPU
Mixed, incl. Protein neddylation, and VCB complex: W4X9Z6_STRPU, W4XCF7_STRPU, W4XE14_STRPU, W4XFR1_STRPU, W4XM55_STRPU, W4XM84_STRPU, W4XTK4_STRPU, W4XVV5_STRPU, W4XZ02_STRPU, W4Y0P5_STRPU, W4Y0P6_STRPU, W4Y3F9_STRPU, W4Y6E8_STRPU, W4Y7J7_STRPU, W4Y7P6_STRPU, W4Y861_STRPU, W4Y9P3_STRPU, W4YEY9_STRPU, W4YIV3_STRPU, W4YIV4_STRPU, W4YUC9_STRPU, W4YYK8_STRPU, W4Z1L4_STRPU, W4Z318_STRPU, W4Z407_STRPU, W4Z8W2_STRPU, W4ZAP4_STRPU, W4ZBQ3_STRPU, W4ZEK0_STRPU
Mixed, incl. VCB complex, and Cul5-RING ubiquitin ligase complex: W4XCF7_STRPU, W4XM84_STRPU, W4XTK4_STRPU, W4XVV5_STRPU, W4Y7J7_STRPU, W4Y861_STRPU, W4YEY9_STRPU, W4Z1L4_STRPU, W4Z8W2_STRPU, W4ZAP4_STRPU, W4ZBQ3_STRPU, W4ZEK0_STRPU
VCB complex, and Found in Skp1 protein family: W4XCF7_STRPU, W4XVV5_STRPU, W4Y861_STRPU, W4YEY9_STRPU, W4ZEK0_STRPU
Cul5-RING ubiquitin ligase complex, and SCF complex assembly: W4XTK4_STRPU, W4Y7J7_STRPU, W4Z1L4_STRPU, W4Z8W2_STRPU, W4ZAP4_STRPU, W4ZBQ3_STRPU
Protein neddylation: W4XE14_STRPU, W4XM55_STRPU, W4Y0P5_STRPU, W4Y0P6_STRPU, W4Y7P6_STRPU, W4Y9P3_STRPU, W4YIV3_STRPU, W4YUC9_STRPU, W4YYK8_STRPU, W4Z318_STRPU, W4Z407_STRPU
Protein neddylation, and Ubiquitin carboxyl-terminal hydrolase, family 1: W4XM55_STRPU, W4Y0P5_STRPU, W4Y7P6_STRPU, W4YUC9_STRPU, W4YYK8_STRPU, W4Z407_STRPU
Mixed, incl. A Receptor for Ubiquitination Targets, and Stem cell division: W4XCG3_STRPU, W4XFF9_STRPU, W4XHJ4_STRPU, W4XHR1_STRPU, W4XJA4_STRPU, W4XYZ3_STRPU, W4Y480_STRPU, W4Y707_STRPU, W4Y7W4_STRPU, W4YJL2_STRPU, W4YML6_STRPU, W4YQP5_STRPU, W4YSL8_STRPU, W4YTN0_STRPU, W4YU96_STRPU, W4YZ44_STRPU, W4Z7N1_STRPU, W4Z8N3_STRPU, W4Z8Y4_STRPU, W4ZAH6_STRPU, W4ZFM3_STRPU, W4ZIW7_STRPU, W4ZJH9_STRPU
Mixed, incl. A Receptor for Ubiquitination Targets, and Found in Skp1 protein family: W4XHJ4_STRPU, W4XJA4_STRPU, W4Y480_STRPU, W4Y707_STRPU, W4YML6_STRPU, W4YQP5_STRPU, W4YSL8_STRPU, W4YTN0_STRPU, W4Z7N1_STRPU, W4Z8N3_STRPU, W4Z8Y4_STRPU, W4ZAH6_STRPU
Mixed, incl. Found in Skp1 protein family, and Stem cell division: W4XHJ4_STRPU, W4Y480_STRPU, W4YTN0_STRPU, W4Z8N3_STRPU, W4ZAH6_STRPU
Mixed, incl. Regulation of BACH1 activity, and D domain of beta-TrCP: W4XHR1_STRPU, W4XYZ3_STRPU, W4Y7W4_STRPU, W4YJL2_STRPU, W4YU96_STRPU, W4ZFM3_STRPU, W4ZJH9_STRPU
COP9 signalosome, and Cul4-RING E3 ubiquitin ligase complex: W4XA02_STRPU, W4XCT1_STRPU, W4XD04_STRPU, W4XEW2_STRPU, W4XFA2_STRPU, W4XGC0_STRPU, W4XHB7_STRPU, W4XKL5_STRPU, W4XMM6_STRPU, W4XMW8_STRPU, W4XNA7_STRPU, W4XQN9_STRPU, W4XSL5_STRPU, W4XUT3_STRPU, W4XVC2_STRPU, W4Y200_STRPU, W4Y3N9_STRPU, W4Y6G7_STRPU, W4Y7W5_STRPU, W4YEE6_STRPU, W4YEQ1_STRPU, W4YFQ7_STRPU, W4YHE3_STRPU, W4YIE5_STRPU, W4YJK1_STRPU, W4YME1_STRPU, W4YPQ2_STRPU, W4YRW9_STRPU, W4YRX0_STRPU, W4YUA1_STRPU, W4YUK3_STRPU, W4YVW8_STRPU, W4YXN8_STRPU, W4YYE6_STRPU, W4YZF8_STRPU, W4Z1D3_STRPU, W4Z1D4_STRPU, W4Z4M5_STRPU, W4ZCW8_STRPU, W4ZF73_STRPU, W4ZGH3_STRPU, W4ZGH5_STRPU, W4ZKK0_STRPU, W4ZKM3_STRPU
Cul4-RING E3 ubiquitin ligase complex, and COP9 signalosome: W4XCT1_STRPU, W4XD04_STRPU, W4XEW2_STRPU, W4XFA2_STRPU, W4XGC0_STRPU, W4XHB7_STRPU, W4XKL5_STRPU, W4XMM6_STRPU, W4XMW8_STRPU, W4XNA7_STRPU, W4XQN9_STRPU, W4XSL5_STRPU, W4XUT3_STRPU, W4XVC2_STRPU, W4Y200_STRPU, W4Y3N9_STRPU, W4Y6G7_STRPU, W4Y7W5_STRPU, W4YEE6_STRPU, W4YEQ1_STRPU, W4YHE3_STRPU, W4YJK1_STRPU, W4YPQ2_STRPU, W4YRW9_STRPU, W4YRX0_STRPU, W4YUA1_STRPU, W4YUK3_STRPU, W4YVW8_STRPU, W4YXN8_STRPU, W4YYE6_STRPU, W4YZF8_STRPU, W4Z1D3_STRPU, W4Z1D4_STRPU, W4Z4M5_STRPU, W4ZCW8_STRPU, W4ZGH3_STRPU, W4ZKK0_STRPU, W4ZKM3_STRPU
COP9 signalosome, and Cullin family: W4XEW2_STRPU, W4XGC0_STRPU, W4XKL5_STRPU, W4XMM6_STRPU, W4XNA7_STRPU, W4XQN9_STRPU, W4XSL5_STRPU, W4Y200_STRPU, W4Y7W5_STRPU, W4YEE6_STRPU, W4YEQ1_STRPU, W4YHE3_STRPU, W4YPQ2_STRPU, W4YRW9_STRPU, W4YRX0_STRPU, W4YUA1_STRPU, W4YUK3_STRPU, W4YVW8_STRPU, W4YYE6_STRPU, W4Z1D3_STRPU, W4Z4M5_STRPU, W4ZCW8_STRPU, W4ZGH3_STRPU, W4ZKK0_STRPU
Protein deneddylation, and COP9 signalosome: W4XGC0_STRPU, W4XKL5_STRPU, W4XNA7_STRPU, W4XQN9_STRPU, W4XSL5_STRPU, W4Y7W5_STRPU, W4YEQ1_STRPU, W4YHE3_STRPU, W4YPQ2_STRPU, W4YRW9_STRPU, W4YUA1_STRPU, W4YUK3_STRPU, W4YVW8_STRPU, W4YYE6_STRPU, W4Z4M5_STRPU, W4ZCW8_STRPU, W4ZGH3_STRPU, W4ZKK0_STRPU
Protein deneddylation, and COP9 signalosome: W4XKL5_STRPU, W4XNA7_STRPU, W4XQN9_STRPU, W4XSL5_STRPU, W4Y7W5_STRPU, W4YEQ1_STRPU, W4YHE3_STRPU, W4YUA1_STRPU, W4YVW8_STRPU, W4YYE6_STRPU, W4Z4M5_STRPU, W4ZCW8_STRPU, W4ZKK0_STRPU
Protein deneddylation: W4XQN9_STRPU, W4Y7W5_STRPU, W4YUA1_STRPU, W4YYE6_STRPU, W4Z4M5_STRPU
Cul4-RING E3 ubiquitin ligase complex: W4XCT1_STRPU, W4XFA2_STRPU, W4XMW8_STRPU, W4XUT3_STRPU, W4XVC2_STRPU, W4Y6G7_STRPU, W4YJK1_STRPU, W4YZF8_STRPU, W4Z1D4_STRPU, W4ZKM3_STRPU
Cul4B-RING E3 ubiquitin ligase complex, and Cul4-RING E3 ubiquitin ligase complex: W4XFA2_STRPU, W4XUT3_STRPU, W4XVC2_STRPU, W4YJK1_STRPU, W4ZKM3_STRPU
Leucine-rich repeat - CC (cysteine-containing) subfamily, and Leucine Rich repeat: W4XE05_STRPU, W4XRM5_STRPU, W4Z4Z7_STRPU, W4ZCH3_STRPU, W4ZET3_STRPU
COMM domain, and The SOCS box acts as a bridge between specific substrate- binding domains and more generic proteins that comprise a large family of E3 ubiquitin protein ligases.: W4XA92_STRPU, W4XC37_STRPU, W4XD64_STRPU, W4XMN1_STRPU, W4XMT6_STRPU, W4XNG2_STRPU, W4XQP8_STRPU, W4XUY9_STRPU, W4XVM9_STRPU, W4Y0G7_STRPU, W4Y3Y1_STRPU, W4Y3Y2_STRPU, W4Y5Y8_STRPU, W4YCX4_STRPU, W4YLL0_STRPU, W4YR97_STRPU, W4YRK6_STRPU, W4YUW6_STRPU, W4YY82_STRPU, W4Z5G2_STRPU, W4Z5G3_STRPU, W4ZDE2_STRPU, W4ZEA3_STRPU, W4ZI46_STRPU, W4ZI64_STRPU
COMM domain, and Vacuolar protein sorting-associated protein 26: W4XA92_STRPU, W4XC37_STRPU, W4XMN1_STRPU, W4XNG2_STRPU, W4XQP8_STRPU, W4XUY9_STRPU, W4Y3Y1_STRPU, W4Y3Y2_STRPU, W4YCX4_STRPU, W4YLL0_STRPU, W4YR97_STRPU, W4YRK6_STRPU, W4YY82_STRPU, W4ZDE2_STRPU, W4ZI46_STRPU
COMM domain: W4XA92_STRPU, W4XMN1_STRPU, W4XQP8_STRPU, W4XUY9_STRPU, W4Y3Y1_STRPU, W4Y3Y2_STRPU, W4YCX4_STRPU, W4YR97_STRPU, W4YRK6_STRPU, W4YY82_STRPU
COMM domain: W4XA92_STRPU, W4XMN1_STRPU, W4YCX4_STRPU, W4YRK6_STRPU, W4YY82_STRPU
The SOCS box acts as a bridge between specific substrate- binding domains and more generic proteins that comprise a large family of E3 ubiquitin protein ligases.: W4XD64_STRPU, W4XMT6_STRPU, W4XVM9_STRPU, W4Y0G7_STRPU, W4Y5Y8_STRPU, W4Z5G2_STRPU, W4ZEA3_STRPU
Mixed, incl. Muscle cell migration, and Perikaryon: W4XGJ3_STRPU, W4XI44_STRPU, W4XIC8_STRPU, W4XJ04_STRPU, W4XNM6_STRPU, W4XQ92_STRPU, W4Y5F4_STRPU, W4YC68_STRPU, W4YCJ9_STRPU, W4YK34_STRPU, W4YPZ7_STRPU, W4YZ88_STRPU, W4Z2I5_STRPU, W4ZAL3_STRPU, W4ZFD9_STRPU, W4ZHS5_STRPU
Mixed, incl. Perikaryon, and Muscle cell migration: W4XGJ3_STRPU, W4XI44_STRPU, W4XJ04_STRPU, W4Y5F4_STRPU, W4YC68_STRPU, W4YCJ9_STRPU, W4YK34_STRPU, W4YZ88_STRPU, W4Z2I5_STRPU, W4ZAL3_STRPU, W4ZHS5_STRPU
Mixed, incl. Beta-propeller repeat, and Negative regulation of NF-kappaB transcription factor activity: W4XGJ3_STRPU, W4YCJ9_STRPU, W4YK34_STRPU, W4YZ88_STRPU, W4Z2I5_STRPU
Mixed, incl. Very long-chain fatty acid-CoA ligase activity, and BBSome: W4XAM9_STRPU, W4XAU7_STRPU, W4XC39_STRPU, W4XHW0_STRPU, W4XLR8_STRPU, W4XM29_STRPU, W4XN65_STRPU, W4XP81_STRPU, W4XPH5_STRPU, W4Y125_STRPU, W4Y2K7_STRPU, W4Y4X8_STRPU, W4Y6U2_STRPU, W4Y7L0_STRPU, W4Y9N9_STRPU, W4Y9Z5_STRPU, W4YAG3_STRPU, W4YBP0_STRPU, W4YBP1_STRPU, W4YDA0_STRPU, W4YE22_STRPU, W4YHN7_STRPU, W4YJ76_STRPU, W4YJ77_STRPU, W4YKC3_STRPU, W4YL51_STRPU, W4YL52_STRPU, W4YNB1_STRPU, W4YP21_STRPU, W4YQE9_STRPU, W4YSB1_STRPU, W4YUY2_STRPU, W4YX58_STRPU, W4YZW8_STRPU, W4Z211_STRPU, W4Z3B8_STRPU, W4Z3R7_STRPU, W4Z6L7_STRPU, W4ZB63_STRPU, W4ZBP0_STRPU, W4ZCC1_STRPU, W4ZEY5_STRPU, W4ZI11_STRPU, W4ZI82_STRPU, W4ZK53_STRPU
Mixed, incl. Very long-chain fatty acid-CoA ligase activity, and BBSome: W4XAM9_STRPU, W4XAU7_STRPU, W4XC39_STRPU, W4XLR8_STRPU, W4XM29_STRPU, W4XN65_STRPU, W4XP81_STRPU, W4XPH5_STRPU, W4Y125_STRPU, W4Y2K7_STRPU, W4Y4X8_STRPU, W4Y6U2_STRPU, W4Y7L0_STRPU, W4Y9N9_STRPU, W4Y9Z5_STRPU, W4YBP0_STRPU, W4YBP1_STRPU, W4YDA0_STRPU, W4YE22_STRPU, W4YHN7_STRPU, W4YJ76_STRPU, W4YJ77_STRPU, W4YKC3_STRPU, W4YL51_STRPU, W4YL52_STRPU, W4YNB1_STRPU, W4YP21_STRPU, W4YQE9_STRPU, W4YSB1_STRPU, W4YUY2_STRPU, W4YX58_STRPU, W4YZW8_STRPU, W4Z211_STRPU, W4Z3B8_STRPU, W4Z3R7_STRPU, W4Z6L7_STRPU, W4ZB63_STRPU, W4ZBP0_STRPU, W4ZI82_STRPU, W4ZK53_STRPU
Mixed, incl. Very long-chain fatty acid-CoA ligase activity, and BBSome: W4XAM9_STRPU, W4XAU7_STRPU, W4XC39_STRPU, W4XLR8_STRPU, W4XM29_STRPU, W4XN65_STRPU, W4XP81_STRPU, W4XPH5_STRPU, W4Y2K7_STRPU, W4Y4X8_STRPU, W4Y6U2_STRPU, W4Y9N9_STRPU, W4Y9Z5_STRPU, W4YBP0_STRPU, W4YBP1_STRPU, W4YDA0_STRPU, W4YE22_STRPU, W4YHN7_STRPU, W4YJ76_STRPU, W4YJ77_STRPU, W4YKC3_STRPU, W4YL51_STRPU, W4YL52_STRPU, W4YNB1_STRPU, W4YP21_STRPU, W4YQE9_STRPU, W4YSB1_STRPU, W4Z211_STRPU, W4Z3B8_STRPU, W4Z3R7_STRPU, W4Z6L7_STRPU, W4ZB63_STRPU, W4ZBP0_STRPU, W4ZK53_STRPU
BBSome, and Very long-chain fatty acid-CoA ligase activity: W4XAM9_STRPU, W4XAU7_STRPU, W4XC39_STRPU, W4XLR8_STRPU, W4XN65_STRPU, W4XP81_STRPU, W4XPH5_STRPU, W4Y2K7_STRPU, W4Y4X8_STRPU, W4Y6U2_STRPU, W4Y9N9_STRPU, W4Y9Z5_STRPU, W4YBP0_STRPU, W4YBP1_STRPU, W4YDA0_STRPU, W4YE22_STRPU, W4YHN7_STRPU, W4YJ77_STRPU, W4YL51_STRPU, W4YL52_STRPU, W4YP21_STRPU, W4YQE9_STRPU, W4YSB1_STRPU, W4Z211_STRPU, W4Z3B8_STRPU, W4Z3R7_STRPU, W4Z6L7_STRPU, W4ZB63_STRPU, W4ZK53_STRPU
BBSome, and Very long-chain fatty acid-CoA ligase activity: W4XAM9_STRPU, W4XAU7_STRPU, W4XLR8_STRPU, W4XN65_STRPU, W4XP81_STRPU, W4XPH5_STRPU, W4Y2K7_STRPU, W4Y6U2_STRPU, W4Y9Z5_STRPU, W4YBP1_STRPU, W4YDA0_STRPU, W4YE22_STRPU, W4YHN7_STRPU, W4YJ77_STRPU, W4YL51_STRPU, W4YP21_STRPU, W4YQE9_STRPU, W4YSB1_STRPU, W4Z211_STRPU, W4Z3B8_STRPU, W4Z3R7_STRPU, W4Z6L7_STRPU, W4ZB63_STRPU, W4ZK53_STRPU
